MapMan bin: RNA biosynthesis > RNA polymerase III-dependent transcription > TFIIIe transcription factor complex > component RPC82
Species: Fragaria vesca
Database: MapMan bin assignment (PLAZA 5.0)
Identifier: 15.4.5.1
Parent bin: RNA biosynthesis > RNA polymerase III-dependent transcription > TFIIIe transcription factor complex

Genes assigned to this bin (1):
- FvH4_7g29570
